Organism: Loigolactobacillus rennini DSM 20253. Proteins placed by automatic annotation (unreviewed entries).

Sub-pathway: D-ribose 5-phosphate from beta-D-ribopyranose
Step 1 of 2: D-ribose pyranase (EC 5.4.99.62). Genes: rbsD (FC24_GL000203, A0A0R2CTG3)
  beta-D-ribopyranose = beta-D-ribofuranose [RHEA:25432]
Step 2 of 2: ribokinase (EC 2.7.1.15). Genes: rbsK (FC24_GL000204, A0A0R2CS74)
  D-ribose + ATP = D-ribose 5-phosphate + ADP + H(+) [RHEA:13697]

Not placed at a step:
Member: deoxyribokinase (EC 2.7.1.229). Genes: deoK (FC24_GL000496, A0A0R2DGM5)
  2-deoxy-D-ribose + ATP = 2-deoxy-D-ribose 5-phosphate + ADP + H(+) [RHEA:30871]

Pathway: D-ribose degradation (carbohydrate metabolism) in Loigolactobacillus rennini DSM 20253.
